Organism: Streptomyces tateyamensis. Proteins placed by automatic annotation (unreviewed entries).

Other members. Genes: efp (C7C46_22755, A0A2V4NLP6)

Pathway: polypeptide chain elongation (protein biosynthesis) in Streptomyces tateyamensis.
